Heme O biosynthesis in Nonomuraea rubra

Class: Porphyrin-containing compound metabolism. Proteins placed by automatic annotation (unreviewed entries).

Sub-pathway: heme O from protoheme
Step 1 of 1: heme o synthase (EC 2.5.1.141). Genes: ctaB (HD593_003770, A0A7X0NSV7)
  heme b + (2E,6E)-farnesyl diphosphate + H2O = Fe(II)-heme o + diphosphate [RHEA:28070]
